A KEGG organism pathway
Organism: Pseudobacter ginsenosidimutans (Prokaryotes > Bacteria > Bacteroidota > Pseudobacter)
Derived from the reference map by orthology, which does not show that the pathway is active here.

## Reaction sequence 1 (genes listed for only part of it)
1) Pyruvate => (R)-2-Methylmalate. Reaction R07399. No gene is listed for this step.
2) (R)-2-Methylmalate <=> 2-Methylmaleate. (R)-2-Methylmalate <=> 2-Methylmaleate + H2O (R03896, EC 4.2.1.35). Catalysed by 3-isopropylmalate/(R)-2-methylmalate dehydratase large subunit: leuC (FSB84_12825); 3-isopropylmalate/(R)-2-methylmalate dehydratase small subunit: leuD (FSB84_12830).
3) 2-Methylmaleate <=> D-erythro-3-Methylmalate. 2-Methylmaleate + H2O <=> D-erythro-3-Methylmalate (R03898, EC 4.2.1.35). Catalysed by 3-isopropylmalate/(R)-2-methylmalate dehydratase large subunit: leuC; 3-isopropylmalate/(R)-2-methylmalate dehydratase small subunit: leuD.
4) D-erythro-3-Methylmalate <=> 2-Oxobutanoate. 2-Oxobutanoate + CO2 + NADH + H+ <=> D-erythro-3-Methylmalate + NAD+ (R00994, EC 1.1.1.85). Catalysed by 3-isopropylmalate dehydrogenase: leuB (FSB84_12835).

## Further reactions
  Pyruvate => (S)-2-Acetolactate. (S)-2-Acetolactate + CO2 <=> 2 Pyruvate (R00226, EC 2.2.1.6). Catalysed by acetolactate synthase I/II/III large subunit: ilvB (FSB84_12850); acetolactate synthase I/III small subunit: ilvN (FSB84_12855).
  Itaconate <=> Itaconyl-CoA. ATP + Itaconate + CoA <=> ADP + Orthophosphate + Itaconyl-CoA (R02404, EC 6.2.1.5). Catalysed by succinyl-CoA synthetase alpha subunit: sucD (FSB84_01375); succinyl-CoA synthetase beta subunit: sucC (FSB84_18000).

The pathway described above: C5-Branched dibasic acid metabolism - Pseudobacter ginsenosidimutans
KEGG pathway pgo00660
Class: Metabolism > Carbohydrate metabolism
